MapMan bin: Protein biosynthesis > ribosome biogenesis > rRNA biosynthesis > rRNA transcription > rDNA chromatin transcription factor (NCL)
Species: Oryza sativa ssp. japonica
Database: MapMan bin assignment (PLAZA 5.0)
Identifier: 17.1.1.1.1
Parent bin: Protein biosynthesis > ribosome biogenesis > rRNA biosynthesis > rRNA transcription

Genes assigned to this bin (2):
- LOC4337032 (nucleolin 2-like)
- LOC4344865 (nucleolin 1-like)
